Biotin biosynthesis in Sulfitobacter indolifex DSM 14862

Genome GCF_022788655.1 (Alphaproteobacteria); 5 of 8 orthologous groups present.

- UbiE, Ubiquinone/menaquinone biosynthesis C-methylase UbiE/MenG (COG2226): DSM14862_RS00225 (WP_040700756.1, 272 aa), DSM14862_RS07090 (WP_007119565.1, 281 aa), DSM14862_RS11545 (WP_007120812.1, 205 aa), DSM14862_RS16020 (WP_007118327.1, 250 aa)
- CypX, Cytochrome P450 (COG2124; EC 1.14.14.46): DSM14862_RS04775 (WP_007119292.1, 394 aa), DSM14862_RS07775 (WP_007119700.1, 450 aa), DSM14862_RS14500 (WP_007118022.1, 456 aa), DSM14862_RS16280 (WP_243254521.1, 459 aa)
- BioF, 7-keto-8-aminopelargonate synthetase (COG0156; EC 2.3.1.47): DSM14862_RS06140 (WP_007120329.1, 407 aa), DSM14862_RS16000 (WP_007118323.1, 395 aa)
- BioA, Adenosylmethionine-8-amino-7-oxononanoate aminotransferase (COG0161; EC 2.6.1.62): DSM14862_RS09630 (WP_007120073.1, 442 aa), DSM14862_RS15285 (WP_007118180.1, 465 aa), DSM14862_RS15725 (WP_007118268.1, 465 aa), DSM14862_RS15805 (WP_007118284.1, 456 aa), DSM14862_RS20830 (WP_040701702.1, 457 aa)
- BirA2, Biotin-protein ligase (COG0340; EC 6.3.4.15): DSM14862_RS05880 (WP_007120280.1, 243 aa), DSM14862_RS19750 (WP_040701971.1, 238 aa)
Not found in this genome: BioW (COG1424), BioD (COG0132), BioB (COG0502)
